One subsystem of 1968889.3 (emmamglass/ProbioticsAndWomensHealth), a genome-scale metabolic model of Streptococcus downii: 20 reactions and 2 genes.
The model file names no subsystems; reactions are grouped by the subsystem or pathway that their identifiers have in BiGG, VMH, KEGG or MetaCyc, so a group may be only a fragment of its pathway.
Gene identifiers with a prefix, such as sgo:SGO_1774, appear to be sequence matches in KEGG and can belong to other species.

- Chloral hydrate + NADH + H+ <=> Trichloroethanol + H2O + NAD in the cytosol. Trichloroethanol:NAD+ oxidoreductase (EC 1.1.1.1), encoded by sgo:SGO_1774.
- 2,3-Epoxyaflatoxin B1 + GSH <=> Aflatoxin B1exo-8,9-epoxide-GSH in the cytosol. glutathione-S-transferase (EC 2.5.1.18), encoded by sar:SAR0971.
- 2,2-Dichlorooxirane + GSH <=> 2-(S-Glutathionyl)acetyl chloride + H+ + Cl- in the cytosol. 1,1-Dichloroethylene-Epoxide:Glutathione S-(Chloroepoxyethyl)Transferase [2-(S-Glutathionyl)Acetyl-Chloride-Forming] (EC 2.5.1.18), encoded by sar:SAR0971.
- TCE + GSH <=> DCVG + H+ + Cl- in the cytosol. Trichloroethene:Glutathione S-(1,2-Dichlorovinyl)Transferase (EC 2.5.1.18), encoded by sar:SAR0971.
- GSH + 2-(S-Glutathionyl)acetyl chloride <=> 2-(S-Glutathionyl)acetyl glutathione + H+ + Cl- in the cytosol. 2-(S-Glutathionyl)Acetyl-Chloride:Glutathione 2-(S-Glutathionyl)Acetyltransferase (EC 2.5.1.18), encoded by sar:SAR0971.
- Chloroacetyl chloride + GSH <=> S-(2-Chloroacetyl)glutathione + H+ + Cl- in the cytosol. Chloroacetyl-Chloride:Glutathione S-Chloroacetyltransferase (EC 2.5.1.18), encoded by sar:SAR0971.
- 1-Nitronaphthalene-5,6-oxide + GSH <=> 1-Nitro-5-hydroxy-6-glutathionyl-5,6-dihydronaphthalene in the cytosol. 1-Nitro-5-Hydroxy-6-Glutathionyl-5,6-Dihydronaphthalene Glutathione-Lyase (Epoxide-Forming) (EC 2.5.1.18), encoded by sar:SAR0971.
- 1-Nitronaphthalene-7,8-oxide + GSH <=> 1-Nitro-7-hydroxy-8-glutathionyl-7,8-dihydronaphthalene in the cytosol. 1-Nitro-7-Hydroxy-8-Glutathionyl-7,8-Dihydronaphthalene Glutathione-Lyase (Epoxide-Forming) (EC 2.5.1.18), encoded by sar:SAR0971.
- Bromobenzene-2,3-oxide + GSH <=> 2,3-Dihydro-2-S-glutathionyl-3-hydroxy bromobenzene in the cytosol. 2,3-Dihydro-2-S-Glutathionyl-3-Hydroxy Bromobenzene Glutathione-Lyase (Epoxide-Forming) (EC 2.5.1.18), encoded by sar:SAR0971.
- Benzo[a]pyrene-cis-7,8-dihydrodiol + GSH <=> 7,8-Dihydro-7-hydroxy-8-S-glutathionyl-benzo[a]pyrene + H2O in the cytosol. 7,8-dihydro-7-hydroxy-8-S-glutathionyl-benzo[a]pyrene hydrolase (EC 2.5.1.18), encoded by sar:SAR0971.
- (1S,2R)-Naphthalene epoxide + GSH <=> (1S)-Hydroxy-(2S)-glutathionyl-1,2-dihydronaphthalene in the cytosol. (1S)-Hydroxy-(2S)-Glutathionyl-1,2-Dihydronaphthalene Glutathione-Lyase (Epoxide-Forming) (EC 2.5.1.18), encoded by sar:SAR0971.
- 2,2-Dichloroacetaldehyde + GSH <=> S-(2,2-Dichloro-1-hydroxy)ethyl glutathione in the cytosol. S-(2,2-Dichloro-1-Hydroxy)Ethyl-Glutathione 2,2-Dichloroacetaldehyde-Lyase (Glutathione-Forming) (EC 2.5.1.18), encoded by sar:SAR0971.
- Benzo[a]pyrene-4,5-oxide + GSH <=> 4,5-Dihydro-4-hydroxy-5-S-glutathionyl-benzo[a]pyrene in the cytosol. 4,5-Dihydro-4-Hydroxy-5-S-Glutathionyl-Benzo[A]Pyrene Glutathione-Lyase (Epoxide-Forming) (EC 2.5.1.18), encoded by sar:SAR0971.
- 2-Bromoacetaldehyde + GSH <=> HBr + S-(Formylmethyl)glutathione + H+ in the cytosol. 2-Bromoacetaldehyde:Glutathione S-(Formylmethyl)Transferase (EC 2.5.1.18), encoded by sar:SAR0971.
- 1,2-Dibromoethane + GSH <=> Glutathione episulfonium ion + H+ + 2 HBr in the cytosol. 1,2-Dibromoethane:Glutathione Ethylenetransferase (EC 2.5.1.18), encoded by sar:SAR0971.
- GSH + (1S,2R)-Naphthalene epoxide <=> (1R)-Glutathionyl-(2R)-hydroxy-1,2-dihydronaphthalene in the cytosol. (1R)-Glutathionyl-(2R)-Hydroxy-1,2-Dihydronaphthalene Glutathione-Lyase (Epoxide-Forming) (EC 2.5.1.18), encoded by sar:SAR0971.
- Bromobenzene-3,4-oxide + GSH <=> 3,4-Dihydro-3-hydroxy-4-S-glutathionyl bromobenzene in the cytosol. 3,4-Dihydro-3-Hydroxy-4-S-Glutathionyl Bromobenzene Glutathione-Lyase (Epoxide-Forming) (EC 2.5.1.18), encoded by sar:SAR0971.
- GSH + 1-Nitronaphthalene-5,6-oxide <=> 1-Nitro-5-glutathionyl-6-hydroxy-5,6-dihydronaphthalene in the cytosol. 1-Nitro-5-Glutathionyl-6-Hydroxy-5,6-Dihydronaphthalene Glutathione-Lyase (Epoxide-Forming) (EC 2.5.1.18), encoded by sar:SAR0971.
- (1R,2S)-Naphthalene epoxide + GSH <=> (1R)-Hydroxy-(2R)-glutathionyl-1,2-dihydronaphthalene in the cytosol. (1R)-Hydroxy-(2R)-Glutathionyl-1,2-Dihydronaphthalene Glutathione-Lyase (Epoxide-Forming) (EC 2.5.1.18), encoded by sar:SAR0971.
- GSH + 1-Nitronaphthalene-7,8-oxide <=> 1-Nitro-7-glutathionyl-8-hydroxy-7,8-dihydronaphthalene in the cytosol. 1-Nitro-7-Glutathionyl-8-Hydroxy-7,8-Dihydronaphthalene Glutathione-Lyase (Epoxide-Forming) (EC 2.5.1.18), encoded by sar:SAR0971.

Genes: sgo:SGO_1774, sar:SAR0971

Subsystem: Metabolism of xenobiotics by cytochrome P450